Organism: Oryza alta
Source: MapMan bin assignment (PLAZA 5.0)

Genes assigned to this bin (2):
- GWHGAZTO015369
- GWHGAZTO067254

MapMan bin: Cell cycle organisation > mitosis and meiosis > chromatin condensation > condensin II complex > component CAP-D2B
Identifier: 13.3.1.3.1
Parent bin: Cell cycle organisation > mitosis and meiosis > chromatin condensation > condensin II complex
